A KEGG organism pathway
Organism: Mycolicibacterium fluoranthenivorans (Prokaryotes > Bacteria > Actinomycetota > Mycolicibacterium)
The steps and any description are KEGG's general ones. This genome's genes are matched to them by orthology.
Only part of this genome's gene assignments is listed here.

Reactions
L-Aspartate 4-semialdehyde => (2S,4S)-4-Hydroxy-2,3,4,5-tetrahydrodipicolinate. L-Aspartate 4-semialdehyde + Pyruvate <=> (2S,4S)-4-Hydroxy-2,3,4,5-tetrahydrodipicolinate + H2O (R10147, EC 4.3.3.7). Catalysed by 4-hydroxy-tetrahydrodipicolinate synthase: dapA (HZU40_16585).
2,3,4,5-Tetrahydrodipicolinate => N-Succinyl-2-L-amino-6-oxoheptanedioate. Succinyl-CoA + 2,3,4,5-Tetrahydrodipicolinate + H2O <=> CoA + N-Succinyl-2-L-amino-6-oxoheptanedioate (R04365, EC 2.3.1.117). Catalysed by 2,3,4,5-tetrahydropyridine-2,6-dicarboxylate N-succinyltransferase: dapD (HZU40_28590).
N-Succinyl-2-L-amino-6-oxoheptanedioate <=> N-Succinyl-LL-2,6-diaminoheptanedioate. N-Succinyl-LL-2,6-diaminoheptanedioate + 2-Oxoglutarate <=> N-Succinyl-2-L-amino-6-oxoheptanedioate + L-Glutamate (R04475, EC 2.6.1.17). Catalysed by acetylornithine/N-succinyldiaminopimelate aminotransferase: HZU40_22800.

The pathway described above: Lysine biosynthesis - Mycolicibacterium fluoranthenivorans
KEGG pathway mflu00300
Class: Metabolism > Amino acid metabolism

Modules complete in this genome
Lysine biosynthesis, succinyl-DAP pathway, aspartate => lysine (M00016)
